# Efferocytosis - Pichia kudriavzevii
KEGG pathway pkz04148
Organism: Pichia kudriavzevii (Eukaryotes > Fungi > Ascomycetes > Pichiomycetes)
Projected from a reference pathway through KEGG orthologs, so not all of it need apply to this organism.
Class: Cellular Processes > Transport and catabolism

## Interactions and regulation (reference wiring, genes placed by orthology)
  C5L36_0E01810 [DRS2] binds C5L36_0B07050 [TMEM30]/C5L36_0A08760 [TMEM30].
  C5L36_0E01810 [DRS2] changes state to Phosphatidylserine.
  C5L36_0A10300 [RAB5C]/C5L36_0B04160 [RAB5C]/C5L36_0D06350 [RAB5C] binds C5L36_0B07400 [VPS3] group (C5L36_0B07400 [VPS3], C5L36_0A07880 [VPS8], C5L36_0E04910 [VPS11], C5L36_0E02360 [VPS16], C5L36_0B09430 [VPS18], C5L36_0A08430 [VPS33A]).
  C5L36_0B03750 [DUSP2S] inhibits C5L36_0A05130 [ERK]/C5L36_0C10180 [ERK].
  C5L36_0E04190 [PQLC2]/C5L36_0D00600 [PQLC2]/C5L36_0B05600 [PQLC2] changes state to L-Arginine.
  C5L36_0E04910 [VPS11] group (C5L36_0E04910 [VPS11], C5L36_0E02360 [VPS16], C5L36_0B09430 [VPS18], C5L36_0A08430 [VPS33A], C5L36_0A03990 [VPS39], C5L36_0A02670 [VPS41]) binds C5L36_0D02270 [RAB7A].

## Genes
  C5L36_0A00790: uncharacterized protein [K04718; EC 2.7.1.91]
  C5L36_0A05130: uncharacterized protein [K04371; EC 2.7.11.24]
  C5L36_0C10180: uncharacterized protein [K04371; EC 2.7.11.24]
  C5L36_0A12010: uncharacterized protein [K04441; EC 2.7.11.24]
  C5L36_0B03750: uncharacterized protein [K04459; EC 3.1.3.16, 3.1.3.48]
  C5L36_0E01810: uncharacterized protein [K14802; EC 7.6.2.1]
  C5L36_0B07050: uncharacterized protein [K26935]
  C5L36_0A08760: uncharacterized protein [K26935]
  C5L36_0A10300: uncharacterized protein [K07889]
  C5L36_0B04160: uncharacterized protein [K07889]
  C5L36_0D06350: uncharacterized protein [K07889]
  C5L36_0B07400: uncharacterized protein [K20177]
  C5L36_0A07880: uncharacterized protein [K20178]
  C5L36_0E04910: uncharacterized protein [K20179]
  C5L36_0E02360: uncharacterized protein [K20180]
  C5L36_0B09430: uncharacterized protein [K20181]
  C5L36_0A08430: uncharacterized protein [K20182]
  C5L36_0A03990: uncharacterized protein [K20183]
  C5L36_0A02670: uncharacterized protein [K20184]
  C5L36_0D02270: uncharacterized protein [K07897; EC 3.6.5.2]
  C5L36_0E04190: uncharacterized protein [K23678]
  C5L36_0D00600: uncharacterized protein [K23678]
  C5L36_0B05600: uncharacterized protein [K23678]
  C5L36_0B00480: uncharacterized protein [K01476; EC 3.5.3.1]
  C5L36_0C09900: uncharacterized protein [K01581; EC 4.1.1.17]
  C5L36_0D00980: uncharacterized protein [K00411; EC 7.1.1.8]
  C5L36_0B01590: uncharacterized protein [K01052; EC 3.1.1.13]
  C5L36_0C09570: uncharacterized protein [K01052; EC 3.1.1.13]
